Organism: Mycobacterium basiliense. Proteins placed by automatic annotation (unreviewed entries).

Other members. Genes: efp (MB901379_02004, A0A3S4BEU2)

Pathway: polypeptide chain elongation (protein biosynthesis) in Mycobacterium basiliense.
